One subsystem of Flavobacterium_frigidarium_A4_bc51__testmultiplegenomes.RAST.fbamodel (TheMEMOLab/SalmonMicrobialGenomeAtlas_SMGA), a genome-scale metabolic model of Flavobacterium frigidarium: 5 reactions and 7 genes.
The model file names no subsystems; reactions are grouped by the subsystem or pathway that their identifiers have in BiGG, VMH, KEGG or MetaCyc, so a group may be only a fragment of its pathway.

reaction | equation | compartment | EC | gene rule | PMID
ATP:D-tagatose-6-phosphate 1-phosphotransferase | ATP + D-Tagatose 6-phosphate <=> ADP + H+ + D-Tagatose 1,6-biphosphate | cytosol_0 | 2.7.1.11, 2.7.1.144, 2.7.1.56 | Flavobacterium_frigidarium_A4_bc51__testmultiplegenomes.RAST.CDS.1106 | -
UDPglucose 4-epimerase | UDP-glucose <=> UDP-galactose | cytosol_0 | 5.1.3.2 | Flavobacterium_frigidarium_A4_bc51__testmultiplegenomes.RAST.CDS.925 or Flavobacterium_frigidarium_A4_bc51__testmultiplegenomes.RAST.CDS.1780 or Flavobacterium_frigidarium_A4_bc51__testmultiplegenomes.RAST.CDS.2920 or Flavobacterium_frigidarium_A4_bc51__testmultiplegenomes.RAST.CDS.937 | -
UDPglucose:alpha-D-galactose-1-phosphate uridylyltransferase | UDP-glucose + D-Galactose 1-phosphate <=> UDP-galactose + Glucose-1-phosphate | cytosol_0 | 2.7.7.12 | Flavobacterium_frigidarium_A4_bc51__testmultiplegenomes.RAST.CDS.936 | -
ATP:D-galactose 1-phosphotransferase | ATP + Galactose => ADP + H+ + D-Galactose 1-phosphate | cytosol_0 | 2.7.1.6 | Flavobacterium_frigidarium_A4_bc51__testmultiplegenomes.RAST.CDS.935 | -
UTP alpha D galactose 1 phosphate uridylyltransferase | UTP + D-Galactose 1-phosphate => PPi + UDP-galactose | cytosol_0 | 2.7.7.10 | Flavobacterium_frigidarium_A4_bc51__testmultiplegenomes.RAST.CDS.936 | -

Subsystem: Galactose metabolism